Nicotinate and nicotinamide metabolism - Methylocystis sp. MJC1
KEGG pathway memc00760
Organism: Methylocystis sp. MJC1 (Prokaryotes > Bacteria > Alphaproteobacteria > Methylocystis)
Projected from a reference pathway through KEGG orthologs, so not all of it need apply to this organism.
Only part of this genome's gene assignments is listed here.
Class: Metabolism > Metabolism of cofactors and vitamins

NAD biosynthesis, aspartate => quinolinate => NAD (module M00115, complete in this genome)
1. L-Aspartate => Iminoaspartate. L-Aspartate + Oxygen <=> Iminoaspartate + Hydrogen peroxide (R00481, EC 1.4.3.16). Catalysed by L-aspartate oxidase: OGR47_08645.
2. Iminoaspartate => Quinolinate. Quinolinate + 2 H2O + Orthophosphate <=> Iminoaspartate + Glycerone phosphate (R04292, EC 2.5.1.72). Catalysed by quinolinate synthase: nadA (OGR47_08655).
3. Quinolinate => Nicotinate D-ribonucleotide. Nicotinate D-ribonucleotide + Diphosphate + CO2 <=> Quinolinate + 5-Phospho-alpha-D-ribose 1-diphosphate (R03348, EC 2.4.2.19). Catalysed by nicotinate-nucleotide pyrophosphorylase (carboxylating): nadC (OGR47_08640).
4. Nicotinate D-ribonucleotide <=> Deamino-NAD+. ATP + Nicotinate D-ribonucleotide <=> Diphosphate + Deamino-NAD+ (R03005, EC 2.7.7.1, 2.7.7.18). Catalysed by nicotinate-nucleotide adenylyltransferase: OGR47_05895; bifunctional NMN adenylyltransferase/nudix hydrolase: OGR47_08115.
5. Deamino-NAD+ => NAD+. ATP + Deamino-NAD+ + L-Glutamine + H2O <=> AMP + Diphosphate + NAD+ + L-Glutamate (R00257, EC 6.3.5.1). Catalysed by NAD+ synthase (glutamine-hydrolysing): OGR47_06815.

Further reactions
  Succinate semialdehyde => Succinate. Succinate semialdehyde + NAD+ + H2O <=> Succinate + NADH + H+ (R00713, EC 1.2.1.16). Catalysed by succinate-semialdehyde dehydrogenase / glutarate-semialdehyde dehydrogenase: OGR47_10405, OGR47_19835.
  Succinate semialdehyde => Succinate. Succinate semialdehyde + NADP+ + H2O <=> Succinate + NADPH + H+ (R00714, EC 1.2.1.16, 1.2.1.79). Catalysed by succinate-semialdehyde dehydrogenase / glutarate-semialdehyde dehydrogenase: OGR47_10405, OGR47_19835.
  Nicotinate D-ribonucleotide => Nicotinate D-ribonucleoside. Nicotinate D-ribonucleotide + H2O <=> Nicotinate D-ribonucleoside + Orthophosphate (R03346, EC 3.1.3.5). Catalysed by 5'-nucleotidase: OGR47_06865; 5'/3'-nucleotidase: surE (OGR47_07285).
  Nicotinate D-ribonucleoside <=> Nicotinate. Nicotinate D-ribonucleoside + Orthophosphate <=> Nicotinate + alpha-D-Ribose 1-phosphate + H+ (R02295, EC 2.4.2.1). Catalysed by purine-nucleoside phosphorylase: OGR47_10470.
  Deamino-NAD+ => Nicotinate D-ribonucleotide. Deamino-NAD+ + H2O <=> AMP + Nicotinate D-ribonucleotide (R03004, EC 3.6.1.9). Catalysed by nucleoside triphosphate diphosphatase: mazG (OGR47_09705).
  NAD+ => Nicotinamide D-ribonucleotide. NAD+ + H2O <=> AMP + Nicotinamide D-ribonucleotide (R00103, EC 3.6.1.9). Catalysed by nucleoside triphosphate diphosphatase: mazG.
  Nicotinamide D-ribonucleotide <=> NAD+. ATP + Nicotinamide D-ribonucleotide <=> Diphosphate + NAD+ (R00137, EC 2.7.7.1, 2.7.7.18). Catalysed by nicotinate-nucleotide adenylyltransferase: OGR47_05895; bifunctional NMN adenylyltransferase/nudix hydrolase: OGR47_08115.
  NAD+ => NADP+. ATP + NAD+ <=> ADP + NADP+ (R00104, EC 2.7.1.23). Catalysed by NAD+ kinase: OGR47_05490.
  NAD+ <=> NADP+. NADPH + NAD+ + H+ <=> NADP+ + NADH + H+ (R13176, EC 7.1.1.1). Catalysed by proton-translocating NAD(P)+ transhydrogenase subunit alpha: OGR47_01185, OGR47_01190; proton-translocating NAD(P)+ transhydrogenase subunit beta: OGR47_01195.
  Nicotinamide D-ribonucleotide <=> Nicotinamide. Nicotinamide D-ribonucleotide + Diphosphate <=> Nicotinamide + 5-Phospho-alpha-D-ribose 1-diphosphate (R01271, EC 2.4.2.12). Catalysed by nicotinamide phosphoribosyltransferase: OGR47_08120.
  Nicotinamide D-ribonucleotide => Nicotinate D-ribonucleotide. Nicotinamide D-ribonucleotide + H2O <=> Nicotinate D-ribonucleotide + Ammonia (R02322, EC 3.5.1.42). Catalysed by nicotinamide-nucleotide amidase: OGR47_09790.
  Nicotinamide D-ribonucleotide => Nicotinamide-beta-riboside. Nicotinamide D-ribonucleotide + H2O <=> Nicotinamide-beta-riboside + Orthophosphate (R02323, EC 3.1.3.5). Catalysed by 5'-nucleotidase: OGR47_06865; 5'/3'-nucleotidase: surE.
  Nicotinamide-beta-riboside <=> Nicotinamide. Nicotinamide-beta-riboside + Orthophosphate <=> Nicotinamide + alpha-D-Ribose 1-phosphate (R02294, EC 2.4.2.1). Catalysed by purine-nucleoside phosphorylase: OGR47_10470.

Modules complete in this genome
  NAD biosynthesis, aspartate => quinolinate => NAD (M00115)
